flavin biosynthesis I (bacteria and plants)

Organism: Beta vulgaris subsp. vulgaris
Source: SugarbeetCyc enzyme list, placed on PMN pathways by enzyme name (computationally predicted pathway/genome database)

Reactions in order:
1. 4 H2O + GTP => 3 H+ + 2 phosphate + 2,5-diamino-6-(5-phospho-D-ribosylamino)pyrimidin-4(3H)-one + formate (EC 3.5.4.25; GTP-CYCLOHYDRO-II-RXN)
   enzyme: GTP cyclohydrolase II, encoded by BV7_162720_RDEF, BV7_174590_NGZA, BV9_215540_TMFZ
2. H+ + H2O + 2,5-diamino-6-(5-phospho-D-ribosylamino)pyrimidin-4(3H)-one => 5-amino-6-(5-phospho-D-ribosylamino)uracil + ammonium (EC 3.5.4.26; RIBOFLAVINSYNDEAM-RXN)
   enzyme: diaminohydroxyphosphoribosylaminopyrimidine deaminase, encoded by BV1_004790_GEEW
3. 5-amino-6-(5-phospho-D-ribosylamino)uracil + NADPH + H+ => 5-amino-6-(5-phospho-D-ribitylamino)uracil + NADP+ (EC 1.1.1.193; RIBOFLAVINSYNREDUC-RXN)
   enzyme: 5-amino-6-(5-phosphoribosylamino)uracil reductase, encoded by BV4_075020_WEUS
4. 5-amino-6-(5-phospho-D-ribitylamino)uracil + H2O => 5-amino-6-(D-ribitylamino)uracil + phosphate (EC 3.1.3.104; RIBOPHOSPHAT-RXN)
   enzyme: 5-amino-6-(5-phospho-D-ribitylamino)uracil phosphatase, encoded by BV2_029970_OWOK, BV2_033450_ACMM
5. D-ribulose 5-phosphate => H+ + formate + 1-deoxy-L-glycero-tetrulose 4-phosphate (EC 4.1.99.12; DIOHBUTANONEPSYN-RXN)
   enzyme: 3,4-dihydroxy-2-butanone-4-phosphate synthase, encoded by BV7_162720_RDEF
6. 5-amino-6-(D-ribitylamino)uracil + 1-deoxy-L-glycero-tetrulose 4-phosphate => H+ + 6,7-dimethyl-8-(1-D-ribityl)lumazine + phosphate + 2 H2O (EC 2.5.1.78; LUMAZINESYN-RXN)
   enzyme: 6,7-dimethyl-8-ribityllumazine synthase, encoded by BV4_096340_QYMR, BV3_059400_RODC
   follows step 4
7. H+ + 2 6,7-dimethyl-8-(1-D-ribityl)lumazine => 5-amino-6-(D-ribitylamino)uracil + riboflavin (EC 2.5.1.9; RIBOFLAVIN-SYN-RXN)
   enzyme: riboflavin synthase, encoded by BV9_206550_RQGR, BV4_085970_CTIP
8. ATP + riboflavin => FMN + ADP + H+ (EC 2.7.1.26; RIBOFLAVINKIN-RXN)
   enzyme: riboflavin kinase, encoded by BV8_181640_AGNQ, BV9_210320_ENPJ
9. FMN + ATP + H+ <=> FAD + diphosphate (EC 2.7.7.2; FADSYN-RXN)
   enzyme: FMN adenylyltransferase, encoded by BV7_161420_WNMR, BV9_202650_KJHS

Genes (15): BV7_162720_RDEF, BV7_174590_NGZA, BV9_215540_TMFZ, BV1_004790_GEEW, BV4_075020_WEUS, BV2_029970_OWOK, BV2_033450_ACMM, BV4_096340_QYMR, BV3_059400_RODC, BV9_206550_RQGR, BV4_085970_CTIP, BV8_181640_AGNQ, BV9_210320_ENPJ, BV7_161420_WNMR, BV9_202650_KJHS

Identifier: RIBOSYN2-PWY
Synonyms: riboflavin, FMN and FAD biosynthesis; vitamin B2 biosynthesis
Pathway class: Flavin Biosynthesis
Evidence in the reference record: experimental

Summary (from the reference record of this pathway):
General background: Riboflavin (vitamin B2) is produced exclusively in microorganisms and plants and has to be taken up by humans through their diet. In addition, a large amount of riboflavin is manufactured biotechnically to satisfy the need for this vitamin in human and animal nutrition and as a food colorant [PMID 16010344]. Riboflavin is the precursor for the flavocoenzymes FMN and FAD which constitute essential cofactors in crucial life processes in all organisms such as electron transport, photosynthesis, fatty acid oxidation and vitamin metabolism [PMID 16183635]. About the pathway: The biosynthesis of riboflavin is fed by two branches and is built from one molecule of GTP and two molecules of ribulose 5-phosphate. The first committed step in the pathway is catalyzed by GTP cyclohydrolase II which is a bifunctional enzyme also expressing 3,4-dihydroxy-2-butanone 4-phosphate synthase activity. Therefore the enzyme catalyzes the first steps in both branches, i.e. the formation of the pyrimidine and of the carbohydrate from GTP and ribulose-5-phosphate, respectively [PMID 7642114] [PMID 10783978]. The deamination of the reaction product 2,5-diamino-6-ribosylamino-4(3H)-pyrimidinone 5'-phosphate to form 5-amino-6-ribosylamino-2,4(1H,3H)-pyrimidinedione 5'-phosphate is carried out by diaminohydroxyphosphoribosylaminopyrimidine deaminase which activity has been demonstrated in Arabidopsis thaliana [PMID 15208317]. The further metabolization to 5-amino-6-ribitylamino-2,4(1H,3H)-pyrimidinedione occurs by the consecutive action of a reductase and a phosphatase which both have not yet been identified in Arabidopsis. The condensation of that pyrimidine derivative with 3,4-dihydroxy-2-butanone-4-phosphate (from the ribulose 5-phosphate branch) to afford 6,7-dimethyl-8-ribityllumazine is carried out by 6,7-dimethyl-8-ribityllumazine (DMRL) synthase [PMID 10419541], an enzyme with a complex structure of 60 identical 16.5-kDa subunits [PMID 10595538]. The following dismutation of 6,7-dimethyl-8-ribityllumazine to form riboflavin is catalyzed by riboflavin synthase. The dismutation side-product 5-amino-6-ribitylamino-2,4(1H,3H)-pyrimidinedione is than recycled and fed back to the riboflavin biosynthetic route [PMID 15927885]. Beyond the scope of riboflavin biosynthesis the formation of the flavocoenzymes FMN and FAD is catalyzed by two phosphotransferases, i.e. riboflavin kinase and FMN adenylyltransferase, respectively. The former enzyme has been identified and characterized in Arabidopsis actually demonstrating the bifunctional nature of the enzyme as riboflavin synthase/FMN hydrolase [PMID 16183635].
